Organism: Psychrobacillus lasiicapitis. Proteins placed by automatic annotation (unreviewed entries).

Sub-pathway: 1-deoxy-D-xylulose 5-phosphate from D-glyceraldehyde 3-phosphate and pyruvate
Step 1 of 1: 1-deoxy-D-xylulose-5-phosphate synthase (EC 2.2.1.7). Genes: dxs (FG382_08675, A0A544TAM2)
  D-glyceraldehyde 3-phosphate + pyruvate + H(+) = 1-deoxy-D-xylulose 5-phosphate + CO2 [RHEA:12605]

Pathway: 1-deoxy-D-xylulose 5-phosphate biosynthesis (metabolic intermediate biosynthesis) in Psychrobacillus lasiicapitis.
